Organism: Candidatus Nitrosoglobus terrae TAO100, genome GCF_002356115.1 (Gammaproteobacteria); 10 of 16 orthologous groups of one pathway present.

- GltA, Citrate synthase (COG0372; EC 2.3.3.16): TAO_RS02875 (WP_096526532.1, 386 aa), TAO_RS06020 (WP_096527072.1, 373 aa)
  oxaloacetate + acetyl-CoA + H2O = citrate + CoA + H(+)
- AcnA, Aconitase A (COG1048; EC 4.2.1.3): TAO_RS05235 (WP_096526936.1, 915 aa)
  citrate = D-threo-isocitrate
- Icd, Isocitrate dehydrogenase (COG0538; EC 1.1.1.42): TAO_RS03910 (WP_096526716.1, 418 aa)
  D-threo-isocitrate + NADP(+) = 2-oxoglutarate + CO2 + NADPH
- LeuB, Isocitrate dehydrogenase (COG0473; EC 1.1.1.42): TAO_RS07145 (WP_096527265.1, 359 aa)
  D-threo-isocitrate + NADP(+) = 2-oxoglutarate + CO2 + NADPH
- SucA, 2-oxoglutarate dehydrogenase complex, dehydrogenase (E1) component (COG0567; EC 1.2.4.2): TAO_RS08585 (WP_096527515.1, 937 aa)
  N(6)-[(R)-lipoyl]-L-lysyl-[protein] + 2-oxoglutarate + H(+) = N(6)-[(R)-S(8)-succinyldihydrolipoyl]-L-lysyl-[protein] + CO2
- SucD, Succinyl-CoA synthetase, alpha subunit (COG0074; EC 6.2.1.5): TAO_RS02910 (WP_096526539.1, 294 aa)
  succinate + ATP + CoA = succinyl-CoA + ADP + phosphate
- SucC, Succinyl-CoA synthetase, beta subunit (COG0045; EC 6.2.1.5): TAO_RS02905 (WP_096526538.1, 389 aa)
  succinate + ATP + CoA = succinyl-CoA + ADP + phosphate
- SdhA, Succinate dehydrogenase, flavoprotein subunit (COG1053; EC 1.3.5.1): TAO_RS07735 (WP_096527364.1, 587 aa)
  a quinone + succinate = fumarate + a quinol
- SdhB/FrdB, Succinate dehydrogenase, Fe-S protein subunit (COG0479; EC 1.3.5.1): TAO_RS07730 (WP_096527363.1, 231 aa)
  a quinone + succinate = fumarate + a quinol
- FumC, Fumarase hydratase, class II (COG0114; EC 4.2.1.2): TAO_RS05325 (WP_096526951.1, 479 aa)
  (S)-malate = fumarate + H2O
Not found in this genome: AcnB (COG1049), IcdM (COG2838), TtdA (COG1951), FumA (COG1838), Mdh (COG0039), AllD (COG2055)

Pathway or system: TCA cycle.
